Organism: Setaria italica. PlantSEED functional roles with their genes and reactions; genes were assigned by protein similarity to curated Arabidopsis enzymes.

5-methyltetrahydropteroyltriglutamate--homocysteine methyltransferase (EC 2.1.1.14)
  genes: Si034326m, Si021281m
  Homocysteine + 5-Methyltetrahydropteroyltri-L-glutamate => L-Methionine + tetrahydropteroyl tri-L-glutamate
  Homocysteine + 5-Methyltetrahydrofolate => L-Methionine + Tetrahydrofolate
Dihydrofolate reductase (EC 1.5.1.3)
  genes: Si029497m, Si026222m
  NADP + Tetrahydrofolate <=> NADPH + H+ + Dihydrofolate
5,10-methylenetetrahydrofolate reductase (EC 1.5.1.20)
  genes: Si040282m
  NAD + 5-Methyltetrahydrofolate <=> NADH + H+ + 5-10-Methylenetetrahydrofolate
Serine hydroxymethyltransferase (EC 2.1.2.1)
  genes: Si035240m, Si000781m, Si001011m, Si026132m, Si021684m
  H2O + Glycine + 5-10-Methylenetetrahydrofolate <=> L-Serine + Tetrahydrofolate
Formate--tetrahydrofolate ligase (EC 6.3.4.3)
  genes: Si029051m
  ATP + Formate + Tetrahydrofolate <=> ADP + Phosphate + 10-Formyltetrahydrofolate
  ADP + Phosphate + FORMYL-THF-GLU-N <=> ATP + Formate + THF-GLU-N
Methenyltetrahydrofolate cyclohydrolase (EC 3.5.4.9)
  genes: Si030127m, Si022846m, Si017559m
  H2O + 5-10-Methenyltetrahydrofolate <=> H+ + 10-Formyltetrahydrofolate
  H2O + CPD-5727 <=> FORMYL-THF-GLU-N
Methylenetetrahydrofolate dehydrogenase (NADP+) (EC 1.5.1.5)
  genes: Si030127m, Si022846m, Si017559m
  NADP + 5-10-Methylenetetrahydrofolate <=> NADPH + 5-10-Methenyltetrahydrofolate
5,10-methenyltetrahydrofolate to 5-formyltetrahydrofolate hydrolase
  genes: Si035240m, Si000781m, Si001011m, Si026132m, Si021684m
  H2O + 5-10-Methenyltetrahydrofolate <=> H+ + 5-Formyltetrahydrofolate
5-formyltetrahydrofolate cyclo-ligase (EC 6.3.3.2)
  genes: Si030726m
  ATP + 5-Formyltetrahydrofolate => ADP + Phosphate + 5-10-Methenyltetrahydrofolate
Aminomethyltransferase (glycine cleavage system T protein) (EC 2.1.2.10)
  genes: Si010230m
  NAD + Glycine + Tetrahydrofolate <=> NADH + CO2 + NH3 + 5-10-Methylenetetrahydrofolate
Dihydrolipoamide dehydrogenase of glycine cleavage system, L protein (EC 1.8.1.4)
  genes: Si001653m, Si009915m
  NAD + Glycine + Tetrahydrofolate <=> NADH + CO2 + NH3 + 5-10-Methylenetetrahydrofolate
Glycine cleavage system H protein
  genes: Si011200m, Si015440m, Si018557m, Si023470m
  NAD + Glycine + Tetrahydrofolate <=> NADH + CO2 + NH3 + 5-10-Methylenetetrahydrofolate
Glycine dehydrogenase [decarboxylating] (glycine cleavage system P protein) (EC 1.4.4.2)
  genes: Si000068m
  NAD + Glycine + Tetrahydrofolate <=> NADH + CO2 + NH3 + 5-10-Methylenetetrahydrofolate
Thymidylate synthase (EC 2.1.1.45)
  genes: Si029497m, Si026222m
  5-10-Methylenetetrahydrofolate + dUMP => dTMP + Dihydrofolate

PlantSEED subsystem: Folate-mediated one-carbon metabolism.
Class: Cofactors
MetaCyc pathways covered: folate transformations II